L-tryptophan biosynthesis

Organism: Kalanchoe fedtschenkoi
Source: KfedtschenkoiCyc enzyme list, placed on PMN pathways by enzyme name (computationally predicted pathway/genome database)

Reactions in order:
1. chorismate + L-glutamine => H+ + anthranilate + L-glutamate + pyruvate (EC 4.1.3.27; ANTHRANSYN-RXN)
   enzyme: anthranilate synthase, encoded by Kaladp0053s0507, Kaladp0053s0437, Kaladp0035s0034, Kaladp0457s0018, Kaladp0037s0157, Kaladp0059s0044
2. anthranilate + 5-phospho-α-D-ribose 1-diphosphate => N-(5-phosphoribosyl)-anthranilate + diphosphate (EC 2.4.2.18; PRTRANS-RXN)
   enzyme: anthranilate phosphoribosyl transferase, encoded by Kaladp0024s0105, Kaladp0048s0875, Kaladp0048s0876
3. N-(5-phosphoribosyl)-anthranilate => 1-(2-carboxyphenylamino)-1-deoxy-D-ribulose 5-phosphate (EC 5.3.1.24; PRAISOM-RXN)
   enzyme: phosphoribosylanthranilate isomerase, encoded by Kaladp0037s0169, Kaladp0059s0031
4. H+ + 1-(2-carboxyphenylamino)-1-deoxy-D-ribulose 5-phosphate => (1S,2R)-1-C-(indol-3-yl)glycerol 3-phosphate + CO2 + H2O (EC 4.1.1.48; IGPSYN-RXN)
   enzyme: indole-3-glycerol phosphate synthase, encoded by Kaladp0008s0297
5. (1S,2R)-1-C-(indol-3-yl)glycerol 3-phosphate => indole + D-glyceraldehyde 3-phosphate (EC 4.1.2.8; RXN0-2381)
   enzyme: indoleglycerol phosphate aldolase, encoded by Kaladp0026s0077, Kaladp0016s0088, Kaladp0068s0262, Kaladp0019s0115, Kaladp0012s0026, Kaladp0012s0028, Kaladp0012s0009, Kaladp0012s0027, Kaladp0048s0447
6. L-serine + indole => L-tryptophan + H2O (EC 4.2.1.122; RXN0-2382)
   enzyme: tryptophan synthase, encoded by Kaladp0026s0077, Kaladp0016s0088, Kaladp0068s0262, Kaladp0019s0115, Kaladp0012s0026, Kaladp0012s0028, Kaladp0012s0009, Kaladp0012s0027, Kaladp0048s0447

Genes (21): Kaladp0053s0507, Kaladp0053s0437, Kaladp0035s0034, Kaladp0457s0018, Kaladp0037s0157, Kaladp0059s0044, Kaladp0024s0105, Kaladp0048s0875, Kaladp0048s0876, Kaladp0037s0169, Kaladp0059s0031, Kaladp0008s0297, Kaladp0026s0077, Kaladp0016s0088, Kaladp0068s0262, Kaladp0019s0115, Kaladp0012s0026, Kaladp0012s0028, Kaladp0012s0009, Kaladp0012s0027, Kaladp0048s0447

Identifier: TRPSYN-PWY
Pathway class: L-tryptophan Biosynthesis
Linked pathways: L-serine -> L-serine biosynthesis I; L-glutamine -> L-glutamine biosynthesis I; 5-phospho-α-D-ribose 1-diphosphate -> PRPP biosynthesis
Evidence in the reference record: experimental

Summary (from the reference record of this pathway):
Tryptophan is an essential amino acid. It is synthesized by plants and microbes. The tryptophan biosynthesis pathway in plants is essentially the same as it occurs in microbes[PMID 7640526]. The primary role of the pathway in microbes is to supply tryptophan for protein biosynthesis. In contrast, plants also use the pathway to provide precursors for the synthesis of plant hormone auxin and plant secondary metabolites including glucosinolates and alkaloids. Like its counterpart in microbes, the plant enzyme, anthranilate synthase, catalyzing the first step of the pathway is feed-back regulated by the end product tryptophan[PMID 7972519]. Interestingly, naturally occurring feedback-insensitive anthranilate synthase has been reported in a few plants[PMID 9625706, 16989878]. Expression of the Arabidopsis anthranilate synthase genes is induced by wounding and pathogen infection[PMID 8400875]. The pathway occurs in the chloroplast[PMID 7890741].
